Cell cycle organisation > mitosis and meiosis > meiotic recombination > DNA strand exchange > RAD51c-XRCC3 accessory DSB repair heterodimer > component XRCC3
Avicennia marina, MapMan bin assignment (PLAZA 5.0)

Identifier: 13.3.5.4.3.2
Parent bin: Cell cycle organisation > mitosis and meiosis > meiotic recombination > DNA strand exchange > RAD51c-XRCC3 accessory DSB repair heterodimer

Genes assigned to this bin (1):
- MSTRG.19704
